# Pinene, camphor and geraniol degradation - Aeropyrum pernix
KEGG pathway ape00907
Organism: Aeropyrum pernix (Prokaryotes > Archaea > Thermoproteota > Aeropyrum)
Genes are placed on KEGG's reference pathway by orthology. The organism may not use every step.
Class: Metabolism > Metabolism of terpenoids and polyketides

Reactions:
- 7-Methyl-3-oxo-6-octenoyl-CoA => 5-Methylhex-4-enoyl-CoA. 7-Methyl-3-oxo-6-octenoyl-CoA + CoA <=> 5-Methylhex-4-enoyl-CoA + Acetyl-CoA (R08091, EC 2.3.1.16). Catalysed by acetyl-CoA acyltransferase: APE_1872.1.
- 5-Methyl-3-oxo-4-hexenoyl-CoA => 3-Methylcrotonyl-CoA. 5-Methyl-3-oxo-4-hexenoyl-CoA + CoA <=> 3-Methylcrotonyl-CoA + Acetyl-CoA (R08095, EC 2.3.1.16). Catalysed by acetyl-CoA acyltransferase: APE_1872.1.
